CTP biosynthesis via de novo pathway in Buttiauxella brennerae ATCC 51605

Class: Pyrimidine metabolism. Proteins placed by automatic annotation (unreviewed entries).

Sub-pathway: UDP from UMP (UMPK route)
Step 1 of 1: UMP kinase (EC 2.7.4.22). Genes: pyrH (M975_0213, A0A1B7IX07)
  UMP + ATP = UDP + ADP [RHEA:24400]

Sub-pathway: CTP from UDP
Step 2 of 2: CTP synthase (glutamine hydrolyzing) (EC 6.3.4.2). Genes: M975_1080 (A0A1B7IS60)
  UTP + L-glutamine + ATP + H2O = CTP + L-glutamate + ADP + phosphate + 2 H(+) [RHEA:26426]
Step 2 of 2: CTP synthase (glutamine hydrolyzing) (EC 6.3.4.2). Genes: pyrG (M975_2913, A0A1B7ILM6)
  UTP + L-glutamine + ATP + H2O = CTP + L-glutamate + ADP + phosphate + 2 H(+) [RHEA:26426]
  UTP + NH4(+) + ATP = CTP + ADP + phosphate + 2 H(+) [RHEA:16597]
  L-glutamine + H2O = L-glutamate + NH4(+) [RHEA:15889]
